Lipoic acid metabolism - Methylovirgula ligni
KEGG pathway mlg00785
Organism: Methylovirgula ligni (Prokaryotes > Bacteria > Alphaproteobacteria > Methylovirgula)
Genes are placed on KEGG's reference pathway by orthology. The organism may not use every step.
Class: Metabolism > Metabolism of cofactors and vitamins

Pyruvate oxidation, pyruvate => acetyl-CoA (module M00307, complete in this genome):
Step 1: Pyruvate + Thiamin diphosphate => 2-(alpha-Hydroxyethyl)thiamine diphosphate. Pyruvate + Thiamin diphosphate <=> 2-(alpha-Hydroxyethyl)thiamine diphosphate + CO2 (R00014, EC 1.2.4.1). Catalysed by pyruvate dehydrogenase E1 component subunit alpha: pdhA (CWB41_14380); pyruvate dehydrogenase E1 component subunit beta: CWB41_14375.
Step 2: 2-(alpha-Hydroxyethyl)thiamine diphosphate + Enzyme N6-(lipoyl)lysine <=> [Dihydrolipoyllysine-residue acetyltransferase] S-acetyldihydrolipoyllysine + Thiamin diphosphate (R03270, EC 1.2.4.1). Catalysed by pyruvate dehydrogenase E1 component subunit alpha: pdhA; pyruvate dehydrogenase E1 component subunit beta: CWB41_14375.
Step 3: [Dihydrolipoyllysine-residue acetyltransferase] S-acetyldihydrolipoyllysine => Acetyl-CoA + Enzyme N6-(dihydrolipoyl)lysine. Acetyl-CoA + Enzyme N6-(dihydrolipoyl)lysine <=> CoA + [Dihydrolipoyllysine-residue acetyltransferase] S-acetyldihydrolipoyllysine (R02569, EC 2.3.1.12). Catalysed by pyruvate dehydrogenase E2 component (dihydrolipoyllysine-residue acetyltransferase): CWB41_04275, CWB41_14370.
- Alternative to steps 1-3: Pyruvate => Acetyl-CoA. Pyruvate + CoA + NAD+ <=> Acetyl-CoA + CO2 + NADH + H+ (R00209, EC 1.2.1.104). Catalysed by pyruvate dehydrogenase E1 component subunit alpha: pdhA; pyruvate dehydrogenase E1 component subunit beta: CWB41_14375; dihydrolipoyl dehydrogenase: lpdA (CWB41_04240), CWB41_06230, lpdA (CWB41_14365); pyruvate dehydrogenase E2 component (dihydrolipoyllysine-residue acetyltransferase): CWB41_04275, CWB41_14370.
Step 4: Enzyme N6-(dihydrolipoyl)lysine <=> Enzyme N6-(lipoyl)lysine. Enzyme N6-(dihydrolipoyl)lysine + NAD+ <=> Enzyme N6-(lipoyl)lysine + NADH + H+ (R07618, EC 1.8.1.4). Catalysed by dihydrolipoyl dehydrogenase: lpdA, CWB41_06230.

Lipoic acid biosynthesis, plants and bacteria, octanoyl-ACP => dihydrolipoyl-E2/H (module M00881, complete in this genome):
Step 1: Octanoyl-[acp] => [Lipoyl-carrier protein E2]-N6-octanoyl-L-lysine. Octanoyl-[acp] + Lipoyl-carrier protein E2 <=> [Lipoyl-carrier protein E2]-N6-octanoyl-L-lysine + Acyl-carrier protein (R12427, EC 2.3.1.181). Catalysed by lipoyl(octanoyl) transferase: CWB41_13140.
Step 2: [Lipoyl-carrier protein E2]-N6-octanoyl-L-lysine => Enzyme N6-(dihydrolipoyl)lysine. [Lipoyl-carrier protein E2]-N6-octanoyl-L-lysine + [Fe-S] cluster scaffold protein carrying a [4Fe-4S]2+ cluster + 2 S-Adenosyl-L-methionine + 2 Reduced [2Fe-2S] ferredoxin + 8 H+ <=> Enzyme N6-(dihydrolipoyl)lysine + [Fe-S] cluster scaffold protein + 2 Hydrogen sulfide + 4 Fe2+ + 2 L-Methionine + 2 5'-Deoxyadenosine + 2 Oxidized [2Fe-2S] ferredoxin (R12423, EC 2.8.1.8). Catalysed by lipoyl synthase: lipA (CWB41_04230), lipA (CWB41_14355).
Step 3: From the substrate of step 1: Octanoyl-[acp] => [Glycine cleavage system H]-N6-octanoyl-L-lysine. Octanoyl-[acp] + Glycine cleavage system H <=> [Glycine cleavage system H]-N6-octanoyl-L-lysine + Acyl-carrier protein (R12428, EC 2.3.1.181). Catalysed by lipoyl(octanoyl) transferase: CWB41_13140.
Step 4: [Glycine cleavage system H]-N6-octanoyl-L-lysine => Dihydrolipoylprotein. [Glycine cleavage system H]-N6-octanoyl-L-lysine + [Fe-S] cluster scaffold protein carrying a [4Fe-4S]2+ cluster + 2 S-Adenosyl-L-methionine + 2 Reduced [2Fe-2S] ferredoxin + 8 H+ <=> Dihydrolipoylprotein + [Fe-S] cluster scaffold protein + 2 Hydrogen sulfide + 4 Fe2+ + 2 L-Methionine + 2 5'-Deoxyadenosine + 2 Oxidized [2Fe-2S] ferredoxin (R12424, EC 2.8.1.8). Catalysed by lipoyl synthase: lipA.

Further reactions:
- Dihydrolipoylprotein <=> Lipoylprotein. Dihydrolipoylprotein + NAD+ <=> Lipoylprotein + NADH + H+ (R03815, EC 1.8.1.4). Catalysed by dihydrolipoyl dehydrogenase: lpdA, CWB41_06230.
- 2-Oxoglutarate + Thiamin diphosphate => 3-Carboxy-1-hydroxypropyl-ThPP. 2-Oxoglutarate + Thiamin diphosphate <=> 3-Carboxy-1-hydroxypropyl-ThPP + CO2 (R00621, EC 1.2.4.2). Catalysed by 2-oxoglutarate dehydrogenase E1 component: sucA (CWB41_06240).
- 3-Carboxy-1-hydroxypropyl-ThPP + Enzyme N6-(lipoyl)lysine <=> [Dihydrolipoyllysine-residue succinyltransferase] S-succinyldihydrolipoyllysine + Thiamin diphosphate (R03316, EC 1.2.4.2). Catalysed by 2-oxoglutarate dehydrogenase E1 component: sucA.
- [Dihydrolipoyllysine-residue succinyltransferase] S-glutaryldihydrolipoyllysine => Enzyme N6-(dihydrolipoyl)lysine + Glutaryl-CoA. Glutaryl-CoA + Enzyme N6-(dihydrolipoyl)lysine <=> CoA + [Dihydrolipoyllysine-residue succinyltransferase] S-glutaryldihydrolipoyllysine (R02571, EC 2.3.1.61). Catalysed by 2-oxoglutarate dehydrogenase E2 component (dihydrolipoamide succinyltransferase): CWB41_06235.
- [Dihydrolipoyllysine-residue succinyltransferase] S-succinyldihydrolipoyllysine => Succinyl-CoA + Enzyme N6-(dihydrolipoyl)lysine. Succinyl-CoA + Enzyme N6-(dihydrolipoyl)lysine <=> CoA + [Dihydrolipoyllysine-residue succinyltransferase] S-succinyldihydrolipoyllysine (R02570, EC 2.3.1.61). Catalysed by 2-oxoglutarate dehydrogenase E2 component (dihydrolipoamide succinyltransferase): CWB41_06235.

Other genes on the map:
- gcvH (CWB41_04085): glycine cleavage system protein H [K02437]

Modules complete in this genome:
- Pyruvate oxidation, pyruvate => acetyl-CoA (M00307)
- Lipoic acid biosynthesis, plants and bacteria, octanoyl-ACP => dihydrolipoyl-E2/H (M00881)
